A KEGG organism pathway
Organism: Peromyscus maniculatus bairdii (prairie deer mouse) (Eukaryotes > Animals > Mammals > Rodents)
Genes are placed on KEGG's reference pathway by orthology. The organism may not use every step.
Only part of this genome's gene assignments is listed here.

[Interactions and regulation (reference wiring, genes placed by orthology)]
* Hras activates Braf/Raf1/Araf.
* Braf/Raf1/Araf activates Map2k1/Map2k2 by phosphorylation.
* Map2k1/Map2k2 activates Mapk3/Mapk1 by phosphorylation.
* Mapk3/Mapk1 activates Rps6ka5 by phosphorylation.
* Fgfr3 acts indirectly on Hras/Kras/Nras.
* Hras/Kras/Nras activates Braf/Raf1/Araf.
* Dapk2/Dapk1/Dapk3 has lost its interaction with Mapk3/Mapk1.
* Mdm2/143270516 [MDM2] inhibits Tp53.
* Cdkn1a has lost its interaction with the complex of Cdk4 + Ccnd1.
* The complex of Cdk4 + Ccnd1 phosphorylates Rb1.
* E2f1/E2f2/E2f3 dissociates from Rb1.
* Egf activates Erbb2 and Egfr.

[Genes]
* Tymp (102920189): thymidine phosphorylase [K00758; EC 2.4.2.4]
* Mmp1 (102906935): matrix metalloproteinase-1 (interstitial collagenase) [K01388; EC 3.4.24.7]
* Mmp2 (102925804): matrix metalloproteinase-2 (gelatinase A) [K01398; EC 3.4.24.24]
* Cdk4 (102904190): (RefSeq) cyclin-dependent kinase 4 [K02089; EC 2.7.11.22]
* Hras (102905357): GTPase HRas [K02833]
* Egf (102910497): epidermal growth factor [K04357]
* Egfr (102910428): (RefSeq) epidermal growth factor receptor isoform X1 [K04361; EC 2.7.10.1]
* Braf (102907686): (RefSeq) serine\/threonine-protein kinase B-raf isoform X10 [K04365; EC 2.7.11.1]
* Raf1 (102913391): (RefSeq) RAF proto-oncogene serine\/threonine-protein kinase [K04366; EC 2.7.11.1]
* Map2k1 (102908507): (RefSeq) dual specificity mitogen-activated protein kinase kinase 1 isoform X1 [K04368; EC 2.7.12.2]
* Map2k2 (102918665): (RefSeq) dual specificity mitogen-activated protein kinase kinase 2 isoform X2 [K04369; EC 2.7.12.2]
* Mapk3 (102904106): (RefSeq) mitogen-activated protein kinase 3 [K04371; EC 2.7.11.24]
* Mapk1 (102918009): (RefSeq) mitogen-activated protein kinase 1 [K04371; EC 2.7.11.24]
* Myc (102914254): Myc proto-oncogene protein [K04377]
* Rps6ka5 (102913758): (RefSeq) ribosomal protein S6 kinase alpha-5 isoform X1 [K04445; EC 2.7.11.1]
* Tp53 (102922013): (RefSeq) cellular tumor antigen p53 isoform X1 [K04451]
* Ccnd1 (102915346): G1/S-specific cyclin-D1 [K04503]
* Erbb2 (102909538): (RefSeq) receptor tyrosine-protein kinase erbB-2 [K05083; EC 2.7.10.1]
* Fgfr3 (102922831): (RefSeq) fibroblast growth factor receptor 3 isoform X2 [K05094; EC 2.7.10.1]
* Cdh1 (102926374): (RefSeq) cadherin-1 [K05689]
* Src (102903223): (RefSeq) proto-oncogene tyrosine-protein kinase Src isoform X1 [K05704; EC 2.7.10.2]
* Rb1 (102926964): retinoblastoma-associated protein [K06618]
* E2f3 (102914176): transcription factor E2F3 [K06620]
* Cdkn1a (102918080): cyclin-dependent kinase inhibitor 1A [K06625]
* Mdm2 (102928275): E3 ubiquitin-protein ligase Mdm2 [K06643; EC 2.3.2.27]
* 143270516: E3 ubiquitin-protein ligase Mdm2 [K06643; EC 2.3.2.27]
* Kras (102914260): GTPase KRas [K07827]
* Nras (102928135): GTPase NRas [K07828]
* Hbegf (102906139): heparin-binding EGF-like growth factor [K08523]
* Dapk2 (102910347): (RefSeq) death-associated protein kinase 2 isoform X1 [K08803; EC 2.7.11.1]
* Dapk1 (102919597): (RefSeq) death-associated protein kinase 1 isoform X2 [K08803; EC 2.7.11.1]
* Dapk3 (121825188): (RefSeq) death-associated protein kinase 3 isoform X1 [K08803; EC 2.7.11.1]
* Araf (102908602): (RefSeq) serine\/threonine-protein kinase A-Raf isoform X2 [K08845; EC 2.7.11.1]
* E2f2 (102915886): transcription factor E2F2 [K09389]
* Thbs1 (102923190): thrombospondin-1 [K16857]
* E2f1 (102910616): transcription factor E2F1 [K17454]
* Upk3a (102903917): uroplakin-3a [K19520]

This pathway is Bladder cancer - Peromyscus maniculatus bairdii (prairie deer mouse).
KEGG pathway pmav05219
Class: Human Diseases > Cancer: specific types
